Phytohormone action > auxin > conjugation and degradation > indole-3-acetic acid dioxygenase
Quercus lobata, MapMan bin assignment (PLAZA 5.0)

Identifier: 11.2.3.4
Parent bin: Phytohormone action > auxin > conjugation and degradation

Genes assigned to this bin (2):
- LOC115994377 (2-oxoglutarate-dependent dioxygenase DAO-like)
- QL02p035486
